Menaquinone biosynthesis in Methylacidiphilum kamchatkense Kam1

Genome GCF_007475525.1 (Verrucomicrobiota); 7 of 12 orthologous groups present.

- MenH, 2-succinyl-6-hydroxy-2,4-cyclohexadiene-1-carboxylate synthase (COG0596; EC 4.2.99.20): kam1_RS06920 (WP_039720594.1, 261 aa)
  5-enolpyruvoyl-6-hydroxy-2-succinyl-cyclohex-3-ene-1-carboxylate = (1R,6R)-6-hydroxy-2-succinyl-cyclohexa-2,4-diene-1-carboxylate + pyruvate
- MenE/FadK, O-succinylbenzoic acid-CoA ligase (COG0318; EC 6.2.1.26): kam1_RS11080 (WP_276507614.1, 506 aa), kam1_RS11085 (WP_276507615.1, 196 aa)
  2-succinylbenzoate + ATP + CoA = 2-succinylbenzoyl-CoA + AMP + diphosphate
- FadM, 1,4-dihydroxy-2-naphthoyl-CoA hydrolase (COG0824; EC 3.1.2.28): kam1_RS02365 (WP_039721271.1, 149 aa)
  1,4-dihydroxy-2-naphthoyl-CoA + H2O = 1,4-dihydroxy-2-naphthoate + CoA + H(+)
- MqnA, Chorismate dehydratase (COG1427; EC 4.2.1.151): kam1_RS01775 (WP_039721910.1, 243 aa)
  chorismate = 3-[(1-carboxyvinyl)-oxy]benzoate + H2O
- Add, 6-amino-6-deoxyfutalosine deaminase (COG1816; EC 3.5.4.40): kam1_RS06120 (WP_276507674.1, 247 aa)
  6-amino-6-deoxyfutalosine + H2O + H(+) = futalosine + NH4(+)
- MtnN, Futalosine hydrolase (COG0775; EC 3.2.2.26): kam1_RS02585 (WP_039721238.1, 231 aa)
  futalosine + H2O = dehypoxanthine futalosine + hypoxanthine
- MqnD, 1,4-dihydroxy-6-naphtoate synthase (COG2107; EC 4.1.-.-): kam1_RS09790 (WP_039721464.1, 282 aa)
Not found in this genome: MenF (COG1169), MenD (COG1165), MenC (COG1441), MenB (COG0447), MenA (COG1575)
